One subsystem of pAo_NRRL_5589 (panAsp-GEM), a genome-scale metabolic model of Aspergillus oryzae: 11 reactions and 13 genes.

1. Methylcitrate dehydratase, EC 4.2.1.79
   homocitrate <-> but-1-ene-1,2,4-tricarboxylate + H2O  (mitochondrion)
   Genes: cluster_2104

2. Homoaconitase, EC 4.2.1.36
   but-1-ene-1,2,4-tricarboxylate + H2O <-> homoisocitrate  (mitochondrion)
   Genes: cluster_1634

3. Homoisocitrate dehydrogenase, EC 1.1.1.87
   homoisocitrate + NAD(+) <-> 2-oxoadipate + CO2 + NADH  (cytoplasm)
   Genes: cluster_11605

4. 2-aminoadipate transaminase, EC 2.6.1.39
   2-oxoadipate + L-glutamate <-> 2-oxoglutarate + L-2-aminoadipate  (cytoplasm)
   Genes: cluster_8736 or cluster_8858

5. Homocitrate synthase, EC 2.3.3.14
   acetyl-CoA + 2-oxoglutarate + H2O -> CoA + homocitrate  (cytoplasm)
   Genes: cluster_4477

6. Methylcitrate dehydratase, EC 4.2.1.79
   homocitrate <-> but-1-ene-1,2,4-tricarboxylate + H2O  (cytoplasm)
   Genes: cluster_2104 or cluster_7252

7. Saccharopine dehydrogenase (NAD+, L-lysine forming), EC 1.5.1.7
   NAD(+) + L-saccharopine + H2O <-> 2-oxoglutarate + L-lysine + NADH  (cytoplasm)
   Genes: cluster_2137 or cluster_2498

8. Lysyl-tRNA synthetase, EC 6.1.1.6
   ATP + L-lysine + transfer RNA -> AMP + L-lysyl-tRNA(Lys) + diphosphate  (cytoplasm)
   Genes: cluster_2188 or cluster_6337

9. Alpha-aminoadipate reductase, EC 1.2.1.31
   L-2-aminoadipate + ATP + NADPH -> L-2-aminoadipate 6-semialdehyde + AMP + diphosphate + NADP(+)  (cytoplasm)
   Genes: cluster_855

10. Saccharopine dehydrogenase (NADP, L-glutamate-forming), EC 1.5.1.10
   L-2-aminoadipate 6-semialdehyde + L-glutamate + NADPH <-> L-saccharopine + NADP(+) + H2O  (cytoplasm)
   Genes: cluster_2498

11. Dihydrodipicolinate synthase, EC 4.2.1.52
   L-aspartate 4-semialdehyde + pyruvate -> (S)-2,3-dihydrodipicolinate + 2 H2O  (cytoplasm)
   Genes: cluster_11604

Genes: cluster_4477, cluster_2104, cluster_7252, cluster_1634, cluster_855, cluster_2498, cluster_11605, cluster_8736, cluster_8858, cluster_2137, cluster_11604, cluster_2188, cluster_6337

Subsystem: Lysine metabolism